MapMan bin: Lipid metabolism > glycerolipid biosynthesis > phosphatidylethanolamine > lyso-phosphatidylethanolamine acyltransferase (LPEAT)
Species: Brassica rapa
Database: MapMan bin assignment (PLAZA 5.0)
Identifier: 5.2.4.4
Parent bin: Lipid metabolism > glycerolipid biosynthesis > phosphatidylethanolamine

Genes assigned to this bin (4):
- BraA04t18856Z
- BraA07t30341Z
- BraA03t11733Z
- BraA07t31982Z
